Lysine metabolism in Lewinella persica DSM 23188
Subsystem of EMBL GEMs Lewinella persica DSM 23188, a genome-scale metabolic model of Lewinella persica DSM 23188. It holds 16 reactions and 9 genes.
The model file names no subsystems; reactions are grouped by the subsystem or pathway that their identifiers have in BiGG, VMH, KEGG or MetaCyc, so a group may be only a fragment of its pathway.

reaction | equation | compartment | EC | gene rule | PMID
LYSMO: Lysine oxygenase | L-Lysine + O2 -> CO2 + H+ + H2O + 5-Aminopentanamide | cytosol | 1.13.12.2 | WP_020568140.1 | -
APENTAMAH | H2O + 5-Aminopentanamide -> 5-Aminopentanoate + Ammonia | cytosol | 3.5.1.30 | WP_020566773.1 | -
APTNAT: 5-aminopentanoate:2-oxoglutarate aminotransferase | 2-Oxoglutarate + 5-Aminopentanoate <-> L-Glutamate + 5-Oxopentanoate | cytosol | 2.6.1.48 | - | -
AATA: 2 aminoadipate transaminase | L-Glutamate + 2 Oxoadipate <-> 2-Oxoglutarate + L 2 Aminoadipate | cytosol | 2.6.1.39 | - | -
OXPTNDH: Glutarate-semialdehyde:NAD+ oxidoreductase | H2O + NAD+ + 5-Oxopentanoate -> 2 H+ + NADH + Glutarate | cytosol | 1.2.1.20 | WP_020570797.1 or WP_020571099.1 | -
GLCOAS: Glutaryl-CoA synthetase | ATP + CoA + Glutarate -> ADP + Phosphate + Glutaryl-CoA | cytosol | 6.2.1.6 | WP_020567752.1 | -
GLUTCOADHc: Glutaryl-CoA dehydrogenase (citosol) | FAD + H+ + Glutaryl-CoA -> Crotonoyl-CoA + CO2 + FADH2 | cytosol | 1.3.99.7 | WP_020569717.1 | -
LYSRC: Lysine racemase | L-Lysine <-> D-Lysine | cytosol | 5.1.1.9 | - | -
DLYSPYRAT: D Lysinepyruvate aminotransferase | Pyruvate + D-Lysine <-> D-Alanine + 6-Amino-2-oxohexanoate | cytosol | - | - | -
AOXHEXCYCL: PPD2CSPp spontaneous cyclization reaction | 6-Amino-2-oxohexanoate <-> H2O + Delta1-Piperideine-2-carboxylate | cytosol | - | - | -
1PPDCRc: L PipecolateNADP 2 oxidoreductase | H+ + NADPH + Delta1-Piperideine-2-carboxylate -> NADP+ + L-Pipecolate | cytosol | 1.5.1.21 | - | -
LPCOXc: L Pipecolateoxygen 1 6 oxidoreductase | O2 + L-Pipecolate -> H+ + Hydrogen peroxide + 2,3,4,5-Tetrahydropyridine-2-carboxylate | cytosol | 1.5.3.7 | - | -
AADSACYCL: AAPSAS | H+ + H2O + 2,3,4,5-Tetrahydropyridine-2-carboxylate <-> L 2 Aminoadipate 6 semialdehyde | cytosol | 1.2.1.31, 1.4.1.18 | - | -
AASAD3: L-aminoadipate-semialdehyde dehydrogenase (NADH) | H2O + NAD+ + L 2 Aminoadipate 6 semialdehyde -> 2 H+ + NADH + L 2 Aminoadipate | cytosol | 1.2.1.31 | WP_020570309.1 | -
OXOADLR: 2 Oxoadipatelipoamde 2 oxidoreductase decarboxylating and acceptor succinylating | H+ + 2 Oxoadipate + Lipoamide -> CO2 + S-Glutaryldihydrolipoamide | cytosol | 1.2.4.2 | WP_020567351.1 | -
GLCOASYNT: Glutaryl CoAdihydrolipoamide S succinyltransferase | CoA + S-Glutaryldihydrolipoamide -> Dihydrolipoamide + Glutaryl-CoA | cytosol | 2.3.1.61 | WP_020569603.1 | -

Genes: WP_020570309.1, WP_020566773.1, WP_020567752.1, WP_020569603.1, WP_020569717.1, WP_020568140.1, WP_020567351.1, WP_020570797.1, WP_020571099.1